# Protein biosynthesis > ribosome biogenesis > small ribosomal subunit (SSU) > SSU processome > pre-40S ribosomal subunit nuclear assembly

Organism: Capsicum annuum
Source: MapMan bin assignment (PLAZA 5.0)

Protein biosynthesis > ribosome biogenesis > small ribosomal subunit (SSU) > SSU processome > pre-40S ribosomal subunit nuclear assembly > MPP10 module (4):
CAN.G1166.4 CAN.G1166.5 CAN.G497.54 CAN.G574.29

Protein biosynthesis > ribosome biogenesis > small ribosomal subunit (SSU) > SSU processome > pre-40S ribosomal subunit nuclear assembly > assembly factor (UTP7) (1):
- CAN.G1334.3

Protein biosynthesis > ribosome biogenesis > small ribosomal subunit (SSU) > SSU processome > pre-40S ribosomal subunit nuclear assembly > assembly factor (UTP14) (6):
CAN.G1465.8, CAN.G1465.7, CAN.G619.12, CAN.G1018.15, CAN.G1015.4, CAN.G125.1

Protein biosynthesis > ribosome biogenesis > small ribosomal subunit (SSU) > SSU processome > pre-40S ribosomal subunit nuclear assembly > assembly factor (UTP11) (1):
- CAN.G641.37

Protein biosynthesis > ribosome biogenesis > small ribosomal subunit (SSU) > SSU processome > pre-40S ribosomal subunit nuclear assembly > assembly factor (NOC4) (2):
- CAN.G397.37
- CAN.G765.24

Protein biosynthesis > ribosome biogenesis > small ribosomal subunit (SSU) > SSU processome > pre-40S ribosomal subunit nuclear assembly > assembly factor (SWA3/RH36) (1):
- CAN.G492.78

Protein biosynthesis > ribosome biogenesis > small ribosomal subunit (SSU) > SSU processome > pre-40S ribosomal subunit nuclear assembly > assembly factor (FAP7) (5):
CAN.G1001.14, CAN.G1001.18, CAN.G1839.8, CAN.G553.11, CAN.G6400.1

Protein biosynthesis > ribosome biogenesis > small ribosomal subunit (SSU) > SSU processome > pre-40S ribosomal subunit nuclear assembly > UtpA module (3):
CAN.G485.19 CAN.G485.20 CAN.G184.38

Protein biosynthesis > ribosome biogenesis > small ribosomal subunit (SSU) > SSU processome > pre-40S ribosomal subunit nuclear assembly > UtpB module (7):
- CAN.G23.24
- CAN.G1038.14
- CAN.G128.67
- CAN.G219.70
- CAN.G1131.26
- CAN.G363.3
- CAN.G438.78

Protein biosynthesis > ribosome biogenesis > small ribosomal subunit (SSU) > SSU processome > pre-40S ribosomal subunit nuclear assembly > UtpC module (4):
- CAN.G3433.1
- CAN.G358.87
- CAN.G358.90
- CAN.G497.25

Protein biosynthesis > ribosome biogenesis > small ribosomal subunit (SSU) > SSU processome > pre-40S ribosomal subunit nuclear assembly > assembly factor (UTP2/NOP14) (2):
CAN.G1021.26 CAN.G1021.25

Protein biosynthesis > ribosome biogenesis > small ribosomal subunit (SSU) > SSU processome > pre-40S ribosomal subunit nuclear assembly > assembly factor (Sof1) (1):
CAN.G209.6

Protein biosynthesis > ribosome biogenesis > small ribosomal subunit (SSU) > SSU processome > pre-40S ribosomal subunit nuclear assembly > assembly factor (RRP5) (4):
CAN.G317.9, CAN.G479.45, CAN.G317.8, CAN.G1433.27

Identifier: 17.1.3.2.1
Parent bin: Protein biosynthesis > ribosome biogenesis > small ribosomal subunit (SSU) > SSU processome
Child terms with annotated genes: Protein biosynthesis > ribosome biogenesis > small ribosomal subunit (SSU) > SSU processome > pre-40S ribosomal subunit nuclear assembly > MPP10 module (4); Protein biosynthesis > ribosome biogenesis > small ribosomal subunit (SSU) > SSU processome > pre-40S ribosomal subunit nuclear assembly > assembly factor (UTP7) (1); Protein biosynthesis > ribosome biogenesis > small ribosomal subunit (SSU) > SSU processome > pre-40S ribosomal subunit nuclear assembly > assembly factor (UTP14) (6); Protein biosynthesis > ribosome biogenesis > small ribosomal subunit (SSU) > SSU processome > pre-40S ribosomal subunit nuclear assembly > assembly factor (UTP11) (1); Protein biosynthesis > ribosome biogenesis > small ribosomal subunit (SSU) > SSU processome > pre-40S ribosomal subunit nuclear assembly > assembly factor (NOC4) (2); Protein biosynthesis > ribosome biogenesis > small ribosomal subunit (SSU) > SSU processome > pre-40S ribosomal subunit nuclear assembly > assembly factor (SWA3/RH36) (1); Protein biosynthesis > ribosome biogenesis > small ribosomal subunit (SSU) > SSU processome > pre-40S ribosomal subunit nuclear assembly > assembly factor (FAP7) (5); Protein biosynthesis > ribosome biogenesis > small ribosomal subunit (SSU) > SSU processome > pre-40S ribosomal subunit nuclear assembly > UtpA module (3); Protein biosynthesis > ribosome biogenesis > small ribosomal subunit (SSU) > SSU processome > pre-40S ribosomal subunit nuclear assembly > UtpB module (7); Protein biosynthesis > ribosome biogenesis > small ribosomal subunit (SSU) > SSU processome > pre-40S ribosomal subunit nuclear assembly > UtpC module (4); Protein biosynthesis > ribosome biogenesis > small ribosomal subunit (SSU) > SSU processome > pre-40S ribosomal subunit nuclear assembly > assembly factor (UTP2/NOP14) (2); Protein biosynthesis > ribosome biogenesis > small ribosomal subunit (SSU) > SSU processome > pre-40S ribosomal subunit nuclear assembly > assembly factor (Sof1) (1); Protein biosynthesis > ribosome biogenesis > small ribosomal subunit (SSU) > SSU processome > pre-40S ribosomal subunit nuclear assembly > assembly factor (RRP5) (4)
